Menaquinone biosynthesis in Chitinophaga jiangningensis

Class: Quinol/quinone metabolism. Proteins placed by automatic annotation (unreviewed entries).

Sub-pathway: menaquinol from 1,4-dihydroxy-2-naphthoate
Step 2 of 2: demethylmenaquinone methyltransferase (EC 2.1.1.163). Genes: menG (SAMN05444266_101586, A0A1M6WDR3)
  a 2-demethylmenaquinol + S-adenosyl-L-methionine = a menaquinol + S-adenosyl-L-homocysteine + H(+) [RHEA:42640]

Not placed at a step:
Member: futalosine hydrolase (EC 3.2.2.26). Genes: mqnB (SAMN05444266_101480, A0A1M6W459)
  futalosine + H2O = dehypoxanthine futalosine + hypoxanthine [RHEA:25904]
Member: aminodeoxyfutalosine synthase (EC 2.5.1.120). Genes: mqnE (SAMN05444266_11280, A0A1M7M5J3)
  3-[(1-carboxyvinyl)-oxy]benzoate + S-adenosyl-L-methionine + H2O = 6-amino-6-deoxyfutalosine + hydrogencarbonate + L-methionine + H(+) [RHEA:33075]
Member: 5,8-dihydroxy-2-naphthoate synthase (EC 4.1.99.29). Genes: mqnD (SAMN05444266_101481, A0A1M6W533)
  cyclic dehypoxanthinylfutalosinate = 1,4-dihydroxy-6-naphthoate + dihydroxyacetone [RHEA:33087]
Member: chorismate dehydratase (EC 4.2.1.151). Genes: mqnA (SAMN05444266_103501, A0A1M7B271)
  chorismate = 3-[(1-carboxyvinyl)-oxy]benzoate + H2O [RHEA:40051]
